1,6-anhydro-N-acetylmuramate degradation in Xanthomonas populi

Class: Amino-sugar metabolism. Proteins placed by automatic annotation (unreviewed entries).

Member: anhydro-N-acetylmuramic acid kinase (EC 2.7.1.170). Genes: anmK (XpopCFBP1817_15990, A0A2S7EL94)
  1,6-anhydro-N-acetyl-beta-muramate + ATP + H2O = N-acetyl-D-muramate 6-phosphate + ADP + H(+) [RHEA:24952]
